Organism: Roseibium album. Proteins placed by automatic annotation (unreviewed entries).

Sub-pathway: iminoaspartate from L-aspartate (dehydrogenase route)
Step 1 of 1: aspartate dehydrogenase (EC 1.4.1.21). Genes: nadX (LA5096_00624, A0A0M7AJY5)
  L-aspartate + NAD(+) + H2O = oxaloacetate + NH4(+) + NADH + H(+) [RHEA:11788]
  L-aspartate + NADP(+) + H2O = oxaloacetate + NH4(+) + NADPH + H(+) [RHEA:11784]

Sub-pathway: iminoaspartate from L-aspartate (oxidase route)
Step 1 of 1: L-aspartate oxidase (EC 1.4.3.16). Genes: nadB (LA5096_03412, A0A0M7AEI9)
  L-aspartate + O2 = iminosuccinate + H2O2 [RHEA:25876]

Sub-pathway: quinolinate from L-kynurenine
Step 2 of 3: kynureninase (EC 3.7.1.3). Genes: kynU_2 (LA5096_05547, A0A0M7AWZ0)
  L-kynurenine + H2O = anthranilate + L-alanine + H(+) [RHEA:16813]
  3-hydroxy-L-kynurenine + H2O = 3-hydroxyanthranilate + L-alanine + H(+) [RHEA:25143]
Step 3 of 3: 3-hydroxyanthranilate 3,4-dioxygenase (EC 1.13.11.6). Genes: nbaC (LA5096_00630, A0A0M7AL68)
  3-hydroxyanthranilate + O2 = (2Z,4Z)-2-amino-3-carboxymuconate 6-semialdehyde [RHEA:17953]

Sub-pathway: quinolinate from iminoaspartate
Step 1 of 1: quinolinate synthase (EC 2.5.1.72). Genes: nadA (LA5096_03411, A0A0M6ZQU6)
  iminosuccinate + dihydroxyacetone phosphate = quinolinate + phosphate + 2 H2O + H(+) [RHEA:25888]

Sub-pathway: nicotinate D-ribonucleotide from quinolinate
Step 1 of 1: nicotinate-nucleotide diphosphorylase (carboxylating) (EC 2.4.2.19). Genes: nadC (LA5096_03413, A0A0M6ZEP7)
  nicotinate beta-D-ribonucleotide + CO2 + diphosphate = quinolinate + 5-phospho-alpha-D-ribose 1-diphosphate + 2 H(+) [RHEA:12733]

Sub-pathway: deamido-NAD(+) from nicotinate D-ribonucleotide
Step 1 of 1: nicotinate-nucleotide adenylyltransferase (EC 2.7.7.18). Genes: nadD (LA5096_01847, A0A0M7AZE7)
  nicotinate beta-D-ribonucleotide + ATP + H(+) = deamido-NAD(+) + diphosphate [RHEA:22860]

Sub-pathway: NAD(+) from deamido-NAD(+) (L-Gln route)
Step 1 of 1: NAD(+) synthase (glutamine-hydrolyzing) (EC 6.3.5.1). Genes: nadE (LA5096_04331, A0A0M7AJR4)
  deamido-NAD(+) + L-glutamine + ATP + H2O = L-glutamate + AMP + diphosphate + NAD(+) + H(+) [RHEA:24384]

Pathway: NAD(+) biosynthesis (cofactor biosynthesis) in Roseibium album.
